One subsystem of AGORA2 Escherichia coli ERR2221222, a genome-scale metabolic model of Escherichia coli ERR2221222, version 2.01: 13 reactions and 15 genes.

reaction | equation | compartment | EC | gene rule | PMID
3,4-Dihydroxy-2-butanone-4-phosphate synthase | D-ribulose 5-phosphate(2-) => 3,4-dihydroxy-2-butanone 4-phosphate + Formate + proton | cytosol | 4.1.99.12 | ERR2221222.contigs.RAST.CDS.1724 and ERR2221222.contigs.RAST.CDS.3424 | -
riboflavin synthase | 4-(1-D-Ribitylamino)-5-aminouracil + 3,4-dihydroxy-2-butanone 4-phosphate => 6,7-Dimethyl-8-(1-D-ribityl)lumazine + 2 Water + hydrogenphosphate | cytosol | 2.5.1.9 | ERR2221222.contigs.RAST.CDS.2336 | -
riboflavin synthase | 2 6,7-Dimethyl-8-(1-D-ribityl)lumazine => 4-(1-D-Ribitylamino)-5-aminouracil + Riboflavin | cytosol | 2.5.1.9 | ERR2221222.contigs.RAST.CDS.4492 | -
Riboflavin Kinase | ATP + Riboflavin => ADP + FMN + proton | cytosol | 2.7.1.26 | ERR2221222.contigs.RAST.CDS.4021 and ERR2221222.contigs.RAST.CDS.4021 | -
FMN Adenylyltransferase | ATP + FMN + proton => Flavin adenine dinucleotide oxidized + Diphosphate | cytosol | 2.7.7.2 | ERR2221222.contigs.RAST.CDS.4021 and ERR2221222.contigs.RAST.CDS.4021 | -
FMN reductase | FMN + proton + Nicotinamide adenine dinucleotide - reduced => Reduced FMN + Nicotinamide adenine dinucleotide | cytosol | 1.5.1.29 | ERR2221222.contigs.RAST.CDS.4856 | -
Ferroxidase | 4 Fe2+ + 4 proton + O2 => 4 Fe3+ + 2 Water | cytosol | 1.16.3.1 | ERR2221222.contigs.RAST.CDS.5004 | -
GTP cyclohydrolase II | GTP + 3 Water => 2,5-Diamino-6-hydroxy-4-(5-phosphoribosylamino)-pyrimidine + Formate + 2 proton + Diphosphate | cytosol | 3.5.4.25 | ERR2221222.contigs.RAST.CDS.1724 | -
diaminohydroxyphosphoribosylaminopyrimidine deaminase | 2,5-Diamino-6-hydroxy-4-(5-phosphoribosylamino)-pyrimidine + Water + proton => 5-Amino-6-(5-phosphoribosylamino)uracil + Ammonium | cytosol | 3.5.4.26 | ERR2221222.contigs.RAST.CDS.2335 and ERR2221222.contigs.RAST.CDS.2335 | -
5-amino-6-(5-phosphoribosylamino)uracil reductase | 5-Amino-6-(5-phosphoribosylamino)uracil + proton + Nicotinamide adenine dinucleotide phosphate - reduced => 5-Amino-6-(5-phosphoribitylamino)uracil + Nicotinamide adenine dinucleotide phosphate | cytosol | 1.1.1.193 | ERR2221222.contigs.RAST.CDS.2335 | -
pyrimidine phosphatase | 5-Amino-6-(5-phosphoribitylamino)uracil + Water => 4-(1-D-Ribitylamino)-5-aminouracil + hydrogenphosphate | cytosol | 3.1.3.- | - | -
GTP diphosphokinase | ATP + GTP => AMP + Guanosine 3-diphosphate 5-triphosphate + proton | cytosol | 2.7.6.5 | ERR2221222.contigs.RAST.CDS.3594 or ERR2221222.contigs.RAST.CDS.1915 | -
5-Nucleotidase (dTMP) | Water + NMN => hydrogenphosphate + N-Ribosylnicotinamide | cytosol | 3.1.3.35, 3.1.3.5, 3.1.3.89 | (ERR2221222.contigs.RAST.CDS.875 or ERR2221222.contigs.RAST.CDS.873 or ERR2221222.contigs.RAST.CDS.872 or ERR2221222.contigs.RAST.CDS.2404) or ERR2221222.contigs.RAST.CDS.2657 | -

Genes: ERR2221222.contigs.RAST.CDS.2335, ERR2221222.contigs.RAST.CDS.1724, ERR2221222.contigs.RAST.CDS.3424, ERR2221222.contigs.RAST.CDS.5004, ERR2221222.contigs.RAST.CDS.4021, ERR2221222.contigs.RAST.CDS.4856, ERR2221222.contigs.RAST.CDS.3594, ERR2221222.contigs.RAST.CDS.1915, ERR2221222.contigs.RAST.CDS.875, ERR2221222.contigs.RAST.CDS.873, ERR2221222.contigs.RAST.CDS.872, ERR2221222.contigs.RAST.CDS.2404, ERR2221222.contigs.RAST.CDS.2657, ERR2221222.contigs.RAST.CDS.2336, ERR2221222.contigs.RAST.CDS.4492

Subsystem: Vitamin B2 metabolism